A KEGG organism pathway
Organism: Pontibacter sp. SGAir0037 (Prokaryotes > Bacteria > Bacteroidota > Pontibacter)
Projected from a reference pathway through KEGG orthologs, so not all of it need apply to this organism.
Only part of this genome's gene assignments is listed here.

[Reaction sequence 1 (genes listed for only part of it)]
1. D-Fructose 6-phosphate <=> D-Mannose 6-phosphate. D-Mannose 6-phosphate <=> D-Fructose 6-phosphate (R00772, EC 5.3.1.8). Catalysed by mannose-6-phosphate isomerase: C1N53_13180.
2. D-Mannose 6-phosphate <=> D-Mannose 1-phosphate (R01818, EC 5.4.2.8). Catalysed by phosphomannomutase: glmM (C1N53_19395).
3. D-Mannose 1-phosphate => GDP-mannose. Reaction R00885.

[Further reactions]
* GDP-mannose => GDP-4-dehydro-6-deoxy-D-mannose. GDP-mannose <=> GDP-4-dehydro-6-deoxy-D-mannose + H2O (R00888, EC 4.2.1.47). Catalysed by GDPmannose 4,6-dehydratase: gmd (C1N53_07420).
* D-Fructose 6-phosphate => D-Fructose 1,6-bisphosphate. ATP + D-Fructose 6-phosphate <=> ADP + D-Fructose 1,6-bisphosphate (R00756, EC 2.7.1.11). Catalysed by 6-phosphofructokinase 1: pfkA (C1N53_01665).
* 1,4-beta-D-Mannan => D-Mannose. 1,4-beta-D-Mannan + (n-1) H2O <=> n D-Mannose (R01332, EC 3.2.1.78). Catalysed by mannan endo-1,4-beta-mannosidase: C1N53_00600.
* L-Rhamnose <=> L-Rhamnulose (R02437, EC 5.3.1.14). Catalysed by L-rhamnose isomerase / sugar isomerase: C1N53_02435.
* alpha-D-Glucose <=> D-Fructose (R00878, EC 5.3.1.5). Catalysed by xylose isomerase: xylA (C1N53_19465).

The pathway described above: Fructose and mannose metabolism - Pontibacter sp. SGAir0037
KEGG pathway pont00051
Class: Metabolism > Carbohydrate metabolism
